One subsystem of 2763664.3 (emmamglass/ProbioticsAndWomensHealth), a genome-scale metabolic model of Jutongia hominis: 17 reactions and 19 genes.
The model file names no subsystems; reactions are grouped by the subsystem or pathway that their identifiers have in BiGG, VMH, KEGG or MetaCyc, so a group may be only a fragment of its pathway.
Gene identifiers with a prefix, such as bty:Btoyo_4600, appear to be sequence matches in KEGG and can belong to other species.

1. L-O-Phosphoserine phosphohydrolase, EC 3.1.3.3
   H2O + phosphoserine => Phosphate + L-Serine  (cytosol)
   Genes: bty:Btoyo_4600

2. Serine--Glyoxylate Aminotransferase, EC 2.6.1.45
   Glyoxalate + L-Serine <=> Hydroxypyruvate + Glycine  (cytosol)
   Genes: pcl:Pcal_1612

3. Glycine Transaminase, EC 2.6.1.4, 2.6.1.44
   Glyoxalate + L-Glutamate <=> Glycine + 2-Oxoglutarate  (cytosol)
   Genes: pcl:Pcal_1612

4. 3Php Transaminase, EC 2.6.1.52
   2-Oxoglutarate + phosphoserine <=> 3-Phosphonooxypyruvate + L-Glutamate  (cytosol)
   Genes: rix:RO1_05300

5. Phosphoglycerate Dehydrogenase, EC 1.1.1.95
   3-Phosphoglycerate + NAD <=> NADH + H+ + 3-Phosphonooxypyruvate  (cytosol)
   Genes: anr:Ana3638_14445

6. 5,10-Methylenetetrahydrofolate:glycine hydroxymethyltransferase, EC 2.1.2.1
   L-Serine + Tetrahydrofolate <=> H2O + Glycine + 5-10-Methylenetetrahydrofolate  (cytosol)
   Genes: emt:CPZ25_004365 or acel:acsn021_12070

7. Serine--Pyruvate Aminotransferase, EC 2.6.1.51
   Pyruvate + L-Serine <=> L-Alanine + Hydroxypyruvate  (cytosol)
   Genes: pcl:Pcal_1612

8. L-Serine Ammonia-Lyase, EC 4.2.1.13, 4.3.1.17, 4.3.1.19
   L-Serine => NH3 + Pyruvate  (cytosol)
   Genes: anr:Ana3638_16600

9. Tryptophan Synthase, EC 4.2.1.20
   L-Serine + Indoleglycerol phosphate <=> H2O + L-Tryptophan + Glyceraldehyde3-phosphate  (cytosol)
   Genes: dai:Desaci_0853 or ccl:Clocl_0966

10. Aspartate Kinase, EC 2.7.2.4
   L-Aspartate + ATP <=> 4-Phospho-L-aspartate + ADP  (cytosol)
   Genes: anr:Ana3638_03740

11. Aspartate-Semialdehyde Dehydrogenase, EC 1.2.1.11
   NADPH + H+ + 4-Phospho-L-aspartate <=> NADP + Phosphate + L-Aspartate4-semialdehyde  (cytosol)
   Genes: ehl:EHLA_1865

12. Homoserine Dehydrogenase, EC 1.1.1.3
   L-Homoserine + NAD <=> L-Aspartate4-semialdehyde + NADH + H+  (cytosol)
   Genes: anr:Ana3638_03750

13. Homoserine Dehydrogenase, EC 1.1.1.3
   NADP + L-Homoserine <=> NADPH + H+ + L-Aspartate4-semialdehyde  (cytosol)
   Genes: anr:Ana3638_03750

14. SARCOX-RXN, EC 1.5.3.1
   O2 + Sarcosine + H2O => H2O2 + Formaldehyde + Glycine  (cytosol)
   Genes: anr:Ana3638_09310 or dmi:Desmer_3093 or phy:AJ81_06040 or ssm:Spirs_2979

15. O-Phospho-L-homoserine phospho-lyase (adding water), EC 4.2.3.1, 4.2.99.2
   O-Phospho-L-homoserine + H2O => L-Threonine + Phosphate  (cytosol)
   Genes: acel:acsn021_09320

16. L-serine dehydratase, EC 4.3.1.19
   L-Threonine => NH3 + 2-Oxobutyrate  (cytosol)
   Genes: anr:Ana3638_16600

17. R09800, EC 3.5.4.44
   Ectoine + H2O <=> (2S)-2-acetamido-4-aminobutanoate  (cytosol)
   Genes: bfd:NCTC4823_03395 or suam:BOO69_15095

Genes: bty:Btoyo_4600, anr:Ana3638_03740, pcl:Pcal_1612, rix:RO1_05300, anr:Ana3638_09310, dmi:Desmer_3093, phy:AJ81_06040, ssm:Spirs_2979, anr:Ana3638_14445, anr:Ana3638_03750, emt:CPZ25_004365, acel:acsn021_12070, acel:acsn021_09320, anr:Ana3638_16600, bfd:NCTC4823_03395, suam:BOO69_15095, ehl:EHLA_1865, dai:Desaci_0853, ccl:Clocl_0966

Subsystem: Glycine, serine and threonine metabolism